IMP biosynthesis via de novo pathway in Streptomyces gilvosporeus

Class: Purine metabolism. Proteins placed by automatic annotation (unreviewed entries).

Sub-pathway: IMP from 5-formamido-1-(5-phospho-D-ribosyl)imidazole-4-carboxamide
Step 1 of 1: IMP cyclohydrolase (EC 3.5.4.10); phosphoribosylaminoimidazolecarboxamide formyltransferase (EC 2.1.2.3). Genes: purH (B1H19_25170, A0A1V0TVN5)
  IMP + H2O = 5-formamido-1-(5-phospho-D-ribosyl)imidazole-4-carboxamide [RHEA:18445]
  (6R)-10-formyltetrahydrofolate + 5-amino-1-(5-phospho-beta-D-ribosyl)imidazole-4-carboxamide = 5-formamido-1-(5-phospho-D-ribosyl)imidazole-4-carboxamide + (6S)-5,6,7,8-tetrahydrofolate [RHEA:22192]

Sub-pathway: N(1)-(5-phospho-D-ribosyl)glycinamide from 5-phospho-alpha-D-ribose 1-diphosphate
Step 1 of 2: amidophosphoribosyltransferase (EC 2.4.2.14). Genes: purF (B1H19_20015, A0A1V0TTD7)
  5-phospho-beta-D-ribosylamine + L-glutamate + diphosphate = 5-phospho-alpha-D-ribose 1-diphosphate + L-glutamine + H2O [RHEA:14905]
Step 2 of 2: phosphoribosylamine--glycine ligase (EC 6.3.4.13). Genes: purD (B1H19_20095, A0A1V0TTG4)
  5-phospho-beta-D-ribosylamine + glycine + ATP = N(1)-(5-phospho-beta-D-ribosyl)glycinamide + ADP + phosphate + H(+) [RHEA:17453]

Sub-pathway: N(2)-formyl-N(1)-(5-phospho-D-ribosyl)glycinamide from N(1)-(5-phospho-D-ribosyl)glycinamide (10-formyl THF route)
Step 1 of 1: phosphoribosylglycinamide formyltransferase 1 (EC 2.1.2.2). Genes: purN (B1H19_25165, A0A1V0U3D6)
  N(1)-(5-phospho-beta-D-ribosyl)glycinamide + (6R)-10-formyltetrahydrofolate = N(2)-formyl-N(1)-(5-phospho-beta-D-ribosyl)glycinamide + (6S)-5,6,7,8-tetrahydrofolate + H(+) [RHEA:15053]

Sub-pathway: 5-amino-1-(5-phospho-D-ribosyl)imidazole from N(2)-formyl-N(1)-(5-phospho-D-ribosyl)glycinamide
Step 1 of 2: phosphoribosylformylglycinamidine synthase (EC 6.3.5.3). Genes: purS (B1H19_20035, A0A1V0TT75), purL (B1H19_20025, A0A1V0TTF5)
  N(2)-formyl-N(1)-(5-phospho-beta-D-ribosyl)glycinamide + L-glutamine + ATP + H2O = 2-formamido-N(1)-(5-O-phospho-beta-D-ribosyl)acetamidine + L-glutamate + ADP + phosphate + H(+) [RHEA:17129]
Step 1 of 2: phosphoribosylformylglycinamidine synthase (EC 6.3.5.3); glutaminase (EC 3.5.1.2). Genes: purQ (B1H19_20030, A0A1V0TT84)
  N(2)-formyl-N(1)-(5-phospho-beta-D-ribosyl)glycinamide + L-glutamine + ATP + H2O = 2-formamido-N(1)-(5-O-phospho-beta-D-ribosyl)acetamidine + L-glutamate + ADP + phosphate + H(+) [RHEA:17129]
  L-glutamine + H2O = L-glutamate + NH4(+) [RHEA:15889]
Step 2 of 2: phosphoribosylformylglycinamidine cyclo-ligase (EC 6.3.3.1). Genes: purM (B1H19_20010, A0A1V0TTI6)
  2-formamido-N(1)-(5-O-phospho-beta-D-ribosyl)acetamidine + ATP = 5-amino-1-(5-phospho-beta-D-ribosyl)imidazole + ADP + phosphate + H(+) [RHEA:23032]

Sub-pathway: 5-amino-1-(5-phospho-D-ribosyl)imidazole-4-carboxylate from 5-amino-1-(5-phospho-D-ribosyl)imidazole (N5-CAIR route)
Step 1 of 2: 5-(carboxyamino)imidazole ribonucleotide synthase (EC 6.3.4.18). Genes: purK (B1H19_16910, A0A1V0TRR4)
  5-amino-1-(5-phospho-beta-D-ribosyl)imidazole + hydrogencarbonate + ATP = 5-carboxyamino-1-(5-phospho-D-ribosyl)imidazole + ADP + phosphate + 2 H(+) [RHEA:19317]
Step 2 of 2: 5-(carboxyamino)imidazole ribonucleotide mutase (EC 5.4.99.18). Genes: purE (B1H19_16905, A0A1V0TRQ4)
  5-carboxyamino-1-(5-phospho-D-ribosyl)imidazole + H(+) = 5-amino-1-(5-phospho-D-ribosyl)imidazole-4-carboxylate [RHEA:13193]

Sub-pathway: 5-amino-1-(5-phospho-D-ribosyl)imidazole-4-carboxamide from 5-amino-1-(5-phospho-D-ribosyl)imidazole-4-carboxylate
Step 1 of 2: phosphoribosylaminoimidazolesuccinocarboxamide synthase (EC 6.3.2.6). Genes: purC (B1H19_20080, A0A1V0TTJ6)
  5-amino-1-(5-phospho-D-ribosyl)imidazole-4-carboxylate + L-aspartate + ATP = (2S)-2-[5-amino-1-(5-phospho-beta-D-ribosyl)imidazole-4-carboxamido]succinate + ADP + phosphate + 2 H(+) [RHEA:22628]
Step 2 of 2: adenylosuccinate lyase (EC 4.3.2.2). Genes: B1H19_36605 (A0A1V0U1Q9)
  (2S)-2-[5-amino-1-(5-phospho-beta-D-ribosyl)imidazole-4-carboxamido]succinate = 5-amino-1-(5-phospho-beta-D-ribosyl)imidazole-4-carboxamide + fumarate [RHEA:23920]
  N(6)-(1,2-dicarboxyethyl)-AMP = fumarate + AMP [RHEA:16853]

Sub-pathway: formate from 10-formyl-5,6,7,8-tetrahydrofolate
Step 1 of 1: formyltetrahydrofolate deformylase (EC 3.5.1.10). Genes: purU (B1H19_24930, A0A1V0TWC5)
  (6R)-10-formyltetrahydrofolate + H2O = (6S)-5,6,7,8-tetrahydrofolate + formate + H(+) [RHEA:19833]
